Starch and sucrose metabolism in Actinoplanes rectilineatus NRRL B 16090
Subsystem of EMBL GEMs Actinoplanes rectilineatus NRRL B 16090, a genome-scale metabolic model of Actinoplanes rectilineatus NRRL B 16090. It holds 4 reactions and 6 genes.
The model file names no subsystems; reactions are grouped by the subsystem or pathway that their identifiers have in BiGG, VMH, KEGG or MetaCyc, so a group may be only a fragment of its pathway.

- H2O + Cellobiose → 2 D-Glucose in the cytosol. Beta-glucosidase (EC 3.2.1.74), encoded by WP_045747898.1 or WP_045748430.1.
- H2O + Maltose 6'-phosphate → D-Glucose 6-phosphate + D-Glucose in the cytosol. Maltose 6  phosphate glucosidase (EC 3.2.1.122), encoded by WP_045747008.1.
- H2O + Maltose → 2 D-Glucose in the cytosol. Alpha glucosidase (EC 3.2.1.20), encoded by WP_045742355.1 or WP_045744261.1.
- Maltose + Phosphate → D-Glucose + Beta D Glucose 1 phosphate in the cytosol. Maltose phosphorylase (EC 2.4.1.8), encoded by WP_045740581.1.

Genes: WP_045747898.1, WP_045748430.1, WP_045747008.1, WP_045742355.1, WP_045744261.1, WP_045740581.1